Ectoine biosynthesis in Rhodococcus spelaei

Class: Amine and polyamine biosynthesis. Proteins placed by automatic annotation (unreviewed entries).

Sub-pathway: L-ectoine from L-aspartate 4-semialdehyde
Step 1 of 3: diaminobutyrate--2-oxoglutarate transaminase (EC 2.6.1.76). Genes: ectB (FK531_07900, A0A541BMA7)
  L-2,4-diaminobutanoate + 2-oxoglutarate = L-aspartate 4-semialdehyde + L-glutamate [RHEA:11160]
Step 2 of 3: diaminobutyrate acetyltransferase (EC 2.3.1.178). Genes: ectA (FK531_07905, A0A541BM85)
  L-2,4-diaminobutanoate + acetyl-CoA = (2S)-4-acetamido-2-aminobutanoate + CoA + H(+) [RHEA:16901]
Step 3 of 3: ectoine synthase (EC 4.2.1.108). Genes: ectC (FK531_07895, A0A541BM66)
  (2S)-4-acetamido-2-aminobutanoate = L-ectoine + H2O [RHEA:17281]
